Pathway: Glycolysis / Gluconeogenesis - Agrobacterium larrymoorei
KEGG pathway alf00010
Organism: Agrobacterium larrymoorei (Prokaryotes > Bacteria > Alphaproteobacteria > Agrobacterium)
Projected from a reference pathway through KEGG orthologs, so not all of it need apply to this organism.
Class: Metabolism > Carbohydrate metabolism

Glycolysis is the process of converting glucose into pyruvate and generating small amounts of ATP (energy) and NADH (reducing power). It is a central pathway that produces important precursor metabolites: six-carbon compounds of glucose-6P and fructose-6P and three-carbon compounds of glycerone-P, glyceraldehyde-3P, glycerate-3P, phosphoenolpyruvate, and pyruvate. Acetyl-CoA, another important precursor metabolite, is produced by oxidative decarboxylation of pyruvate. When the enzyme genes of this pathway are examined in completely sequenced genomes, the reaction steps of three-carbon compounds from glycerone-P to pyruvate form a conserved core module, which is found in almost all organisms and which sometimes contains operon structures in bacterial genomes. Gluconeogenesis is a synthesis pathway of glucose from noncarbohydrate precursors. It is essentially a reversal of glycolysis with minor variations of alternative paths.

## Glycolysis, core module involving three-carbon compounds (module M00002, complete in this genome)
1) Glycerone phosphate <=> D-Glyceraldehyde 3-phosphate. D-Glyceraldehyde 3-phosphate <=> Glycerone phosphate (R01015, EC 5.3.1.1). Catalysed by triosephosphate isomerase (TIM): CFBP5473_08275.
2) D-Glyceraldehyde 3-phosphate <=> 3-Phospho-D-glyceroyl phosphate. D-Glyceraldehyde 3-phosphate + Orthophosphate + NAD+ <=> 3-Phospho-D-glyceroyl phosphate + NADH + H+ (R01061, EC 1.2.1.12). Catalysed by glyceraldehyde 3-phosphate dehydrogenase (phosphorylating): gap (CFBP5473_03415).
3) 3-Phospho-D-glyceroyl phosphate <=> 3-Phospho-D-glycerate. ATP + 3-Phospho-D-glycerate <=> ADP + 3-Phospho-D-glyceroyl phosphate (R01512, EC 2.7.2.3). Catalysed by phosphoglycerate kinase: CFBP5473_03390.
4) 3-Phospho-D-glycerate <=> 2-Phospho-D-glycerate. 2-Phospho-D-glycerate <=> 3-Phospho-D-glycerate (R01518, EC 5.4.2.11). Catalysed by 2,3-bisphosphoglycerate-dependent phosphoglycerate mutase: CFBP5473_14370, CFBP5473_00205.
5) 2-Phospho-D-glycerate <=> Phosphoenolpyruvate. 2-Phospho-D-glycerate <=> Phosphoenolpyruvate + H2O (R00658, EC 4.2.1.11). Catalysed by enolase 1/2/3: CFBP5473_08485.
6) Phosphoenolpyruvate => Pyruvate. ATP + Pyruvate <=> ADP + Phosphoenolpyruvate (R00200, EC 2.7.1.40). Catalysed by pyruvate kinase: pyk (CFBP5473_03250).

## Pyruvate oxidation, pyruvate => acetyl-CoA (module M00307, complete in this genome)
1) Pyruvate + Thiamin diphosphate => 2-(alpha-Hydroxyethyl)thiamine diphosphate. Pyruvate + Thiamin diphosphate <=> 2-(alpha-Hydroxyethyl)thiamine diphosphate + CO2 (R00014, EC 1.2.4.1). Catalysed by pyruvate dehydrogenase E1 component subunit alpha: pdhA (CFBP5473_07760); pyruvate dehydrogenase E1 component subunit beta: CFBP5473_07765.
2) 2-(alpha-Hydroxyethyl)thiamine diphosphate + Enzyme N6-(lipoyl)lysine <=> [Dihydrolipoyllysine-residue acetyltransferase] S-acetyldihydrolipoyllysine + Thiamin diphosphate (R03270, EC 1.2.4.1). Catalysed by pyruvate dehydrogenase E1 component subunit alpha: pdhA; pyruvate dehydrogenase E1 component subunit beta: CFBP5473_07765.
3) [Dihydrolipoyllysine-residue acetyltransferase] S-acetyldihydrolipoyllysine <=> Acetyl-CoA + Enzyme N6-(dihydrolipoyl)lysine. Acetyl-CoA + Enzyme N6-(dihydrolipoyl)lysine <=> CoA + [Dihydrolipoyllysine-residue acetyltransferase] S-acetyldihydrolipoyllysine (R02569, EC 2.3.1.12). Catalysed by pyruvate dehydrogenase E2 component (dihydrolipoyllysine-residue acetyltransferase): CFBP5473_07770.
* Alternative to steps 1-3: Pyruvate => Acetyl-CoA. Pyruvate + CoA + NAD+ <=> Acetyl-CoA + CO2 + NADH + H+ (R00209, EC 1.2.1.104). Catalysed by pyruvate dehydrogenase E1 component subunit alpha: pdhA; pyruvate dehydrogenase E1 component subunit beta: CFBP5473_07765; dihydrolipoyl dehydrogenase: CFBP5473_02245, lpdA (CFBP5473_18020), lpdA (CFBP5473_07780); pyruvate dehydrogenase E2 component (dihydrolipoyllysine-residue acetyltransferase): CFBP5473_07770.
4) Enzyme N6-(dihydrolipoyl)lysine <=> Enzyme N6-(lipoyl)lysine. Enzyme N6-(dihydrolipoyl)lysine + NAD+ <=> Enzyme N6-(lipoyl)lysine + NADH + H+ (R07618, EC 1.8.1.4). Catalysed by dihydrolipoyl dehydrogenase: CFBP5473_02245, lpdA.

## Glycolysis (Embden-Meyerhof pathway), glucose => pyruvate (module M00001, partly present)
1) alpha-D-Glucose => alpha-D-Glucose 6-phosphate. ATP + alpha-D-Glucose <=> ADP + alpha-D-Glucose 6-phosphate (R01786, EC 2.7.1.2). Catalysed by glucokinase: CFBP5473_00190.
2) alpha-D-Glucose 6-phosphate <=> D-Fructose 6-phosphate (R13199, EC 5.3.1.9). Catalysed by glucose-6-phosphate isomerase: CFBP5473_13900.
3) D-Fructose 6-phosphate => D-Fructose 1,6-bisphosphate. Reaction R00756 or R05805. No gene is listed for this step.
4) D-Fructose 1,6-bisphosphate <=> Glycerone phosphate + D-Glyceraldehyde 3-phosphate (R01068, EC 4.1.2.13). Catalysed by fructose-bisphosphate aldolase, class I: CFBP5473_03385; fructose-bisphosphate aldolase, class II: CFBP5473_15605.
5) Glycerone phosphate <=> D-Glyceraldehyde 3-phosphate. Reaction R01015 (CFBP5473_08275), as in step 1 of module M00002.
6) D-Glyceraldehyde 3-phosphate <=> 3-Phospho-D-glyceroyl phosphate. Reaction R01061 (gap), as in step 2 of module M00002.
7) 3-Phospho-D-glyceroyl phosphate <=> 3-Phospho-D-glycerate. Reaction R01512 (CFBP5473_03390), as in step 3 of module M00002.
8) 3-Phospho-D-glycerate <=> 2-Phospho-D-glycerate. Reaction R01518 (CFBP5473_14370, CFBP5473_00205), as in step 4 of module M00002.
9) 2-Phospho-D-glycerate <=> Phosphoenolpyruvate. Reaction R00658 (CFBP5473_08485), as in step 5 of module M00002.
10) Phosphoenolpyruvate => Pyruvate. Reaction R00200 (pyk), as in step 6 of module M00002.

## Further reactions
* Oxaloacetate => Phosphoenolpyruvate. ATP + Oxaloacetate <=> ADP + Phosphoenolpyruvate + CO2 (R00341, EC 4.1.1.49). Catalysed by phosphoenolpyruvate carboxykinase (ATP): CFBP5473_01060.
* alpha-D-Glucose <=> beta-D-Glucose (R01602, EC 5.1.3.3). Catalysed by aldose 1-epimerase: CFBP5473_01880, CFBP5473_15180, CFBP5473_23420, CFBP5473_16270.
* beta-D-Glucose => beta-D-Glucose 6-phosphate. ATP + beta-D-Glucose <=> ADP + beta-D-Glucose 6-phosphate (R01600, EC 2.7.1.2). Catalysed by glucokinase: CFBP5473_00190.
* alpha-D-Glucose 6-phosphate <=> beta-D-Glucose 6-phosphate (R02739, EC 5.3.1.9). Catalysed by glucose-6-phosphate isomerase: CFBP5473_13900.
* alpha-D-Glucose 6-phosphate <=> beta-D-Fructose 6-phosphate (R02740, EC 5.3.1.9). Catalysed by glucose-6-phosphate isomerase: CFBP5473_13900.
* D-Fructose 6-phosphate <=> D-Fructose 1,6-bisphosphate. Diphosphate + D-Fructose 6-phosphate <=> Orthophosphate + D-Fructose 1,6-bisphosphate (R00764, EC 2.7.1.90). Catalysed by diphosphate-dependent phosphofructokinase: CFBP5473_05430.
* Pyruvate <=> Phosphoenolpyruvate. ATP + Pyruvate + Orthophosphate <=> AMP + Phosphoenolpyruvate + Diphosphate (R00206, EC 2.7.9.1). Catalysed by pyruvate, orthophosphate dikinase: CFBP5473_11620.
* Acetate => Acetyl-CoA. ATP + Acetate + CoA <=> AMP + Diphosphate + Acetyl-CoA (R00235, EC 6.2.1.1). Catalysed by acetyl-CoA synthetase: acs (CFBP5473_01745).
* Acetaldehyde <=> Acetate. Acetaldehyde + NAD+ + H2O <=> Acetate + NADH + H+ (R00710, EC 1.2.1.3). Catalysed by aldehyde dehydrogenase (NAD+): CFBP5473_24455.
* Acetaldehyde <=> Acetate. Acetaldehyde + NADP+ + H2O <=> Acetate + NADPH + H+ (R00711, EC 1.2.1.-). Catalysed by aldehyde dehydrogenase: CFBP5473_04840.
* Ethanol <=> Acetaldehyde. Ethanol + NADP+ <=> Acetaldehyde + NADPH + H+ (R00746, EC 1.1.1.2). Catalysed by alcohol dehydrogenase (NADP+): CFBP5473_05940, CFBP5473_23290.
* Ethanol <=> Acetaldehyde. Ethanol + NAD+ <=> Acetaldehyde + NADH + H+ (R00754, EC 1.1.1.1). Catalysed by S-(hydroxymethyl)glutathione dehydrogenase / alcohol dehydrogenase: CFBP5473_05210.
* D-Glucose 1-phosphate <=> alpha-D-Glucose 6-phosphate (R00959, EC 5.4.2.2). Catalysed by phosphoglucomutase: CFBP5473_03015.

## Modules complete in this genome
* Glycolysis, core module involving three-carbon compounds (M00002)
* Pyruvate oxidation, pyruvate => acetyl-CoA (M00307)
